Organism: Roseburia faecis. Proteins placed by automatic annotation (unreviewed entries).

Sub-pathway: D-glyceraldehyde 3-phosphate and beta-D-fructose 6-phosphate from D-ribose 5-phosphate and D-xylulose 5-phosphate (non-oxidative stage)
Step 2 of 3: transaldolase (EC 2.2.1.2). Genes: tal (M72_19331, A0A0M6WAK1)
  D-sedoheptulose 7-phosphate + D-glyceraldehyde 3-phosphate = D-erythrose 4-phosphate + beta-D-fructose 6-phosphate [RHEA:17053]

Pathway: pentose phosphate pathway (carbohydrate degradation) in Roseburia faecis.
